Receptor: TENM2
Organism: Pan troglodytes

Ligands in cell-cell communication lists:
1. ADGRL1: listed by ConnectomeDB2025; inferred from the human pair; PMID 21724987